Organism: Allopontixanthobacter sediminis. Proteins placed by automatic annotation (unreviewed entries).

Sub-pathway: phosphatidylethanolamine from CDP-diacylglycerol
Step 2 of 2: phosphatidylserine decarboxylase (EC 4.1.1.65). Genes: psd (GRI65_07375, A0A845AXN7), psd (GRI65_05720, A0A845B2W7)
  a 1,2-diacyl-sn-glycero-3-phospho-L-serine + H(+) = a 1,2-diacyl-sn-glycero-3-phosphoethanolamine + CO2 [RHEA:20828]

Pathway: phosphatidylethanolamine biosynthesis (phospholipid metabolism) in Allopontixanthobacter sediminis.
